# Cytoskeleton in muscle cells - Calliphora vicina (urban bluebottle blowfly)
KEGG pathway cvj04820
Organism: Calliphora vicina (urban bluebottle blowfly) (Eukaryotes > Animals > Insects > Diptera)
Derived from the reference map by orthology, which does not show that the pathway is active here.
Only part of this genome's gene assignments is listed here.
Class: Cellular Processes > Cell motility

Genes:
AMPdeam (135956809): AMP deaminase [K01490; EC 3.5.4.6]
Atpalpha (135963468): sodium/potassium-transporting ATPase subunit alpha [K01539; EC 7.2.2.13]
nrv3 (135952282): sodium/potassium-transporting ATPase subunit beta [K01540]
nrv2 (135952395): sodium/potassium-transporting ATPase subunit beta [K01540]
nrv1 (135952398): sodium/potassium-transporting ATPase subunit beta [K01540]
Eno (135949976): enolase 1/2/3 [K01689; EC 4.2.1.11]
capu (135951930): formin 2 [K02184]
DAAM (135959008): dishevelled associated activator of morphogenesis [K04512]
Tsp (135952376): thrombospondin 2/3/4/5 [K04659]
wb (135952117): laminin, alpha 1/2 [K05637]
135958924: actin beta/gamma 1 [K05692]
Act5C (135959027): actin beta/gamma 1 [K05692]
Act57B (135959795): actin beta/gamma 1 [K05692]
Act88F (135962005): actin beta/gamma 1 [K05692]
Act87E (135964225): actin beta/gamma 1 [K05692]
Vinc (135959248): vinculin [K05700]
alpha-Spec (135955164): spectrin alpha, non-erythrocytic (fodrin) [K06114]
kst (135954529): spectrin beta, non-erythrocytic 1/4/5 [K06115]
beta-Spec (135956268): spectrin beta, non-erythrocytic 1/4/5 [K06115]
Col4a1 (135951172): collagen type IV alpha [K06237]
vkg (135951409): collagen type IV alpha [K06237]
Dg (135962347): dystroglycan 1 [K06265]
rhea (135956061): talin [K06271]
frac (135955065): fibrillin 1 [K06825]
Ndg (135962535): nidogen (entactin) [K06826]
Lam (135949824): lamin B [K07611]
LamC (135959623): lamin B [K07611]
135948870: collagen type IX alpha [K08131]
Ank (135962758): ankyrin-2 [K09255]
Mlp60A (135962551): cysteine and glycine-rich protein [K09377]
zip (135962317): myosin heavy chain 9/10/11/14 [K10352]
cpa (135960675): F-actin-capping protein subunit alpha [K10364]
cpb (135950255): F-actin-capping protein subunit beta [K10365]
tmod (135963371): tropomodulin [K10370]
Tm2 (135955925): tropomyosin 2 [K10374]
wupA (135957120): troponin I, cardiac muscle [K12044]
TpnT (135957874): troponin T, fast skeletal muscle [K12046]
Scgdelta (135957108): delta-sarcoglycan [K12563]
Scgbeta (135949015): beta-sarcoglycan [K12566]
MnM (135954957): titin [K12567; EC 2.7.11.1]
135962820: fibulin 1/2 [K17307]
Mhc (135952168): myosin heavy chain 6/7 [K17751]
LBR (135960451): Delta14-sterol reductase (lamin-B receptor) [K19532; EC 1.3.1.70]
135959731: PDZ and LIM domain protein 5/6/7 [K19867]
Frl (135955046): formic-like protein [K23957]
form3 (135953329): inverted formin-2 [K23958]
Syn1 (135954159): beta-syntrophin [K24064]
Scgalpha (135950152): epsilon-sarcoglycan [K27061]
Tmem43 (135954932): transmembrane protein 43 [K27488]
